One subsystem of AGORA2 Massilioclostridium coli DSM 103344, a genome-scale metabolic model of Massilioclostridium coli DSM 103344, version 2.01: 5 reactions and 7 genes.
Reactions are grouped by the subsystem they have in other AGORA2 strains.

- N-acetyl-D-mannosamine + H2O + Phosphoenolpyruvate => N-acetylneuraminate + phosphate in the cytoplasm. N-acetylneuraminate synthase (EC 2.5.1.56, 4.1.3.19), encoded by BQ2683_RS08885.
- D-Fructose 6-phosphate + L-glutamine => D-Glucosamine 6-phosphate + L-glutamate in the cytoplasm. Glutamine-Fructose-6-Phosphate Transaminase (EC 2.6.1.16), encoded by BQ2683_RS12045 or BQ2683_RS12215.
- N-Acetyl-D-glucosamine 1-phosphate + H+ + UTP => Diphosphate + UDP-N-acetyl-alpha-D-glucosamine(2-) in the cytoplasm. UDP-N-Acetylglucosamine Diphosphorylase (EC 2.7.7.23), encoded by BQ2683_RS01645 and BQ2683_RS01645.
- (R)-3-Hydroxytetradecanoyl-[acyl-carrier protein] + UDP-N-acetyl-alpha-D-glucosamine(2-) <=> acyl carrier protein + UDP-3-O-(3-hydroxytetradecanoyl)-N-acetylglucosamine in the cytoplasm. UDP-N-acetylglucosamine acyltransferase (EC 2.3.1.129), encoded by BQ2683_RS05540.
- Phosphoenolpyruvate + UDP-N-acetyl-alpha-D-glucosamine(2-) <=> phosphate + UDP-N-acetyl-3-O-(1-carboxyvinyl)-D-glucosamine in the cytoplasm. UDP-N-acetylglucosamine 1-carboxyvinyltransferase (EC 2.5.1.7), encoded by BQ2683_RS11035 or BQ2683_RS01695.

Subsystem: Aminosugar metabolism